One subsystem of AGORA2 Acinetobacter baumannii LAC 4, a genome-scale metabolic model of Acinetobacter baumannii LAC 4, version 2.01: 8 reactions and 5 genes.

1. DUTP Diphosphatase, EC 3.6.1.-, 3.6.1.23, 3.6.1.9
   dUTP + H2O -> dUMP + H+ + Diphosphate  (cytosol)
   Genes: RR41_RS14855

2. 5-Nucleotidase (dUMP), EC 3.1.3.5, 3.1.3.89
   dUMP + H2O -> Deoxyuridine + phosphate  (cytosol)
   Genes: RR41_RS13035 or (RR41_RS13280 or RR41_RS05345)

3. 5-Nucleotidase (dCMP), EC 3.1.3.5, 3.1.3.89
   dCMP + H2O -> Deoxycytidine + phosphate  (cytosol)
   Genes: RR41_RS13035

4. 5-Nucleotidase (CMP), EC 3.1.3.5, 3.1.3.91
   CMP + H2O -> Cytidine + phosphate  (cytosol)
   Genes: RR41_RS13035

5. pyrimidine nucleoside phosphorylase cytosine, EC 2.4.2.2
   cytosine + alpha-D-Ribose 1-phosphate <-> Cytidine + phosphate  (cytosol)

6. 5-Nucleotidase (dTMP), EC 3.1.3.35, 3.1.3.5, 3.1.3.89
   dTMP + H2O -> phosphate + Thymidine  (cytosol)
   Genes: RR41_RS13035

7. P1,P4-Bis(5-nucleosyl)-tetraphosphate nucleotidohydrolase, EC 3.6.1.17
   H2O + P1,P4-Bis(5-uridyl) tetraphosphate; UppppU <-> 2 H+ + UMP + UTP  (cytosol)
   Genes: RR41_RS12585

8. 5-Nucleotidase (UMP), EC 3.1.3.5
   H2O + UMP -> phosphate + Uridine  (cytosol)
   Genes: RR41_RS13035

Genes: RR41_RS14855, RR41_RS13035, RR41_RS13280, RR41_RS05345, RR41_RS12585

Subsystem: Pyrimidine catabolism